A KEGG organism pathway
Organism: Streptomyces hygroscopicus subsp. jinggangensis TL01 (Prokaryotes > Bacteria > Actinomycetota > Streptomyces)
The steps and any description are KEGG's general ones. This genome's genes are matched to them by orthology.

## Reaction sequence 1
Step 1: beta-D-Glucose 6-phosphate => D-Glucono-1,5-lactone 6-phosphate. beta-D-Glucose 6-phosphate + NADP+ <=> D-Glucono-1,5-lactone 6-phosphate + NADPH + H+ (R02736, EC 1.1.1.363, 1.1.1.49). Catalysed by glucose-6-phosphate 1-dehydrogenase: SHJGH_2235, SHJGH_3150, SHJGH_7336. Alternatively: beta-D-Glucose 6-phosphate + NAD+ <=> D-Glucono-1,5-lactone 6-phosphate + NADH + H+ (R10907, EC 1.1.1.363). Catalysed by glucose-6-phosphate 1-dehydrogenase: SHJGH_2235, SHJGH_3150, SHJGH_7336.
Step 2: D-Glucono-1,5-lactone 6-phosphate => 6-Phospho-D-gluconate. D-Glucono-1,5-lactone 6-phosphate + H2O <=> 6-Phospho-D-gluconate (R02035, EC 3.1.1.31). Catalysed by 6-phosphogluconolactonase: SHJGH_3152; 6-phosphogluconolactonase: SHJGH_7811.
Step 3: 6-Phospho-D-gluconate => D-Ribulose 5-phosphate. 6-Phospho-D-gluconate + NADP+ <=> D-Ribulose 5-phosphate + CO2 + NADPH + H+ (R01528, EC 1.1.1.44). Catalysed by 6-phosphogluconate dehydrogenase: SHJGH_4957, SHJGH_7333, SHJGH_7596. Alternatively: 6-Phospho-D-gluconate + NAD+ <=> D-Ribulose 5-phosphate + CO2 + NADH + H+ (R10221, EC 1.1.1.343). Catalysed by 6-phosphogluconate dehydrogenase: SHJGH_4957, SHJGH_7333, SHJGH_7596.
Step 4: D-Ribulose 5-phosphate <=> D-Xylulose 5-phosphate (R01529, EC 5.1.3.1). Catalysed by ribulose-phosphate 3-epimerase: SHJGH_2660.
Step 5: From the product of step 3: D-Ribulose 5-phosphate <=> D-Ribose 5-phosphate. D-Ribose 5-phosphate <=> D-Ribulose 5-phosphate (R01056, EC 5.3.1.6). Catalysed by ribose 5-phosphate isomerase B: SHJGH_2009, SHJGH_3886.
Step 6: D-Ribose 5-phosphate + D-Xylulose 5-phosphate <=> Sedoheptulose 7-phosphate + D-Glyceraldehyde 3-phosphate. Sedoheptulose 7-phosphate + D-Glyceraldehyde 3-phosphate <=> D-Ribose 5-phosphate + D-Xylulose 5-phosphate (R01641, EC 2.2.1.1). Catalysed by transketolase: SHJGH_3148, SHJGH_7215, SHJGH_7338, SHJGH_7444.
Step 7: Sedoheptulose 7-phosphate + D-Glyceraldehyde 3-phosphate <=> D-Erythrose 4-phosphate + D-Fructose 6-phosphate (R08575, EC 2.2.1.2). Catalysed by transaldolase: SHJGH_3149, SHJGH_7337.
Step 8: D-Erythrose 4-phosphate + D-Xylulose 5-phosphate <=> D-Fructose 6-phosphate + D-Glyceraldehyde 3-phosphate. D-Fructose 6-phosphate + D-Glyceraldehyde 3-phosphate <=> D-Erythrose 4-phosphate + D-Xylulose 5-phosphate (R01067, EC 2.2.1.1). Catalysed by transketolase: SHJGH_3148, SHJGH_7215, SHJGH_7338, SHJGH_7444.
Step 9: D-Fructose 6-phosphate <=> alpha-D-Glucose 6-phosphate. alpha-D-Glucose 6-phosphate <=> D-Fructose 6-phosphate (R13199, EC 5.3.1.9). Catalysed by glucose-6-phosphate isomerase: SHJGH_3162, SHJGH_7334.
Step 10: alpha-D-Glucose 6-phosphate <=> beta-D-Glucose 6-phosphate (R02739, EC 5.3.1.9). Catalysed by glucose-6-phosphate isomerase: SHJGH_3162, SHJGH_7334.

## Reaction sequence 2 (genes listed for only part of it)
Step 1: D-Ribulose 5-phosphate + Formaldehyde <=> D-arabino-Hex-3-ulose 6-phosphate. Reaction R05338. No gene is listed for this step.
Step 2: D-arabino-Hex-3-ulose 6-phosphate <=> D-Fructose 6-phosphate. Reaction R05339. No gene is listed for this step.
Step 3: D-Fructose 6-phosphate => D-Fructose 1,6-bisphosphate. ATP + D-Fructose 6-phosphate <=> ADP + D-Fructose 1,6-bisphosphate (R00756, EC 2.7.1.11). Catalysed by ATP-dependent phosphofructokinase / diphosphate-dependent phosphofructokinase: SHJGH_2417, SHJGH_3367, SHJGH_6262.
Step 4: D-Fructose 1,6-bisphosphate <=> D-Glyceraldehyde 3-phosphate. D-Fructose 1,6-bisphosphate <=> Glycerone phosphate + D-Glyceraldehyde 3-phosphate (R01068, EC 4.1.2.13). Catalysed by fructose-bisphosphate aldolase, class II: SHJGH_2271, SHJGH_5149.

## Further reactions
  2-Dehydro-3-deoxy-6-phospho-D-gluconate <=> D-Glyceraldehyde 3-phosphate + Pyruvate (R05605, EC 4.1.2.14). Catalysed by 2-dehydro-3-deoxyphosphogluconate aldolase / (4S)-4-hydroxy-2-oxoglutarate aldolase: SHJGH_3553, SHJGH_8192.
  D-Ribose 5-phosphate <=> 5-Phospho-alpha-D-ribose 1-diphosphate. ATP + D-Ribose 5-phosphate <=> AMP + 5-Phospho-alpha-D-ribose 1-diphosphate (R01049, EC 2.7.6.1). Catalysed by ribose-phosphate pyrophosphokinase: SHJGH_4357.
  2-Dehydro-3-deoxy-D-gluconate => 2-Dehydro-3-deoxy-6-phospho-D-gluconate. ATP + 2-Dehydro-3-deoxy-D-gluconate <=> ADP + 2-Dehydro-3-deoxy-6-phospho-D-gluconate (R01541, EC 2.7.1.45). Catalysed by 2-dehydro-3-deoxygluconokinase: SHJGH_5855, SHJGH_8194.
  D-Xylulose 5-phosphate => D-Glyceraldehyde 3-phosphate. D-Xylulose 5-phosphate + Orthophosphate <=> Acetyl phosphate + D-Glyceraldehyde 3-phosphate + H2O (R01621, EC 4.1.2.9). Catalysed by xylulose-5-phosphate/fructose-6-phosphate phosphoketolase: SHJGH_1584.
  D-Fructose 6-phosphate <=> D-Fructose 1,6-bisphosphate. Diphosphate + D-Fructose 6-phosphate <=> Orthophosphate + D-Fructose 1,6-bisphosphate (R00764, EC 2.7.1.90). Catalysed by ATP-dependent phosphofructokinase / diphosphate-dependent phosphofructokinase: SHJGH_2417, SHJGH_3367, SHJGH_6262.
  D-Fructose 1,6-bisphosphate => D-Fructose 6-phosphate. D-Fructose 1,6-bisphosphate + H2O <=> D-Fructose 6-phosphate + Orthophosphate (R00762, EC 3.1.3.11). Catalysed by fructose-1,6-bisphosphatase II: SHJGH_5906.
  alpha-D-Glucose 6-phosphate <=> beta-D-Fructose 6-phosphate (R02740, EC 5.3.1.9). Catalysed by glucose-6-phosphate isomerase: SHJGH_3162, SHJGH_7334.
  D-Gluconic acid => 6-Phospho-D-gluconate. ATP + D-Gluconic acid <=> ADP + 6-Phospho-D-gluconate (R01737, EC 2.7.1.12). Catalysed by gluconokinase: SHJGH_2236, SHJGH_2887.
  D-Ribose <=> D-Ribose 5-phosphate. ATP + D-Ribose <=> ADP + D-Ribose 5-phosphate (R01051, EC 2.7.1.15). Catalysed by ribokinase: SHJGH_3273, SHJGH_4013.
  alpha-D-Ribose 1-phosphate <=> D-Ribose 5-phosphate (R01057, EC 5.4.2.2). Catalysed by phosphoglucomutase: SHJGH_1760.
  2-Deoxy-D-ribose 5-phosphate <=> D-Glyceraldehyde 3-phosphate. 2-Deoxy-D-ribose 5-phosphate <=> D-Glyceraldehyde 3-phosphate + Acetaldehyde (R01066, EC 4.1.2.4). Catalysed by deoxyribose-phosphate aldolase: SHJGH_5789.
  Deoxyribose <=> 2-Deoxy-D-ribose 5-phosphate. 2-Deoxy-D-ribose 5-phosphate + ADP <=> Deoxyribose + ATP (R02750, EC 2.7.1.15). Catalysed by ribokinase: SHJGH_3273, SHJGH_4013.

Name of this pathway: Pentose phosphate pathway - Streptomyces hygroscopicus subsp. jinggangensis TL01
KEGG pathway sho00030
Class: Metabolism > Carbohydrate metabolism

## Modules complete in this genome
  Pentose phosphate pathway (Pentose phosphate cycle) (M00004)
  PRPP biosynthesis, ribose-5P => PRPP (M00005)
  Pentose phosphate pathway, oxidative phase, glucose-6P => ribulose-5P (M00006)
  Pentose phosphate pathway, non-oxidative phase, fructose-6P => ribose-5P (M00007)
